Clusters of the STRING functional association network
Organism: Yersinia pestis CO92
Each line gives the genes, then the name.

YPO_RS18580, tamB, tamA, paeA, yigM, YPO_RS20035 -> Mixed, incl. Membrane transport protein, and Surface antigen variable number repeat
YPO_RS05235, YPO_RS05240, YPO_RS05490, tsaA, rcsF, YPO_RS06745, pqiA, pqiB, pqiC, YPO1423, tnp-23, YPO_RS08175, YPO_RS09480, yebS, YPO_RS14970, y1062-18, mltB, cof, YPO_RS16700, YPO_RS17265, ppdD, yigL -> Mostly uncharacterized, incl. Mce/MlaD, and Paraquat-inducible protein A
YPO_RS05490, tsaA, rcsF, YPO_RS06745, YPO_RS08175, YPO_RS14970, y1062-18, mltB, cof, YPO_RS16700, ppdD, yigL -> Mixed, incl. Haloacid dehalogenase-like hydrolase, and Transglycosylase SLT domain
YPO_RS05490, tsaA, rcsF, YPO_RS08175, mltB, ppdD -> Mixed, incl. Transglycosylase SLT domain, and Intrinsic component of periplasmic side of cell outer membrane
pqiA, pqiB, pqiC, YPO1423, YPO_RS09480, yebS -> Mce/MlaD, and Paraquat-inducible protein A
rpsH, YPO_RS02470, infA, yciH, YPO_RS14015 -> Initiation factor, and Cytosolic small ribosomal subunit
YPO_RS01985, tusD, tusC, tusB, tusE, asuE -> tRNA wobble position uridine thiolation, and HTH domain
YPO_RS01945, galA, galB, galD, lpxT, galU, galF, pagP, msbB, YPO_RS11870, eptA, nlpC, arnF, arnE, arnT, arnD, arnA, pmrF, arnB, cld, manB-2, wbyL, manC, wbyK, wzx, prt, ddhC, ddhA, rffM, rffT, wecF, b3792, b3791, b3790, rffH, rffG, b3787, nfrC, b3785, b3784, yhjW -> Polysaccharide biosynthetic process, and O-Antigen nucleotide sugar biosynthesis
YPO_RS01945, galA, galB, galD, galU, galF, YPO_RS11870, cld, manB-2, wbyL, manC, wbyK, wzx, prt, ddhC, ddhA, rffM, rffT, wecF, b3792, b3791, b3790, rffH, rffG, b3787, nfrC, b3785, b3784 -> O-Antigen nucleotide sugar biosynthesis, and Enterobacterial common antigen metabolic process
galA, galB, galD, galU, galF, YPO_RS11870, cld, manB-2, wbyL, manC, wbyK, wzx, prt, ddhC, ddhA, rffH, rffG -> O-Antigen nucleotide sugar biosynthesis, and Galactose metabolism
wbyK, wzx, prt, ddhC, ddhA, rffH, rffG -> Mixed, incl. Polyketide sugar unit biosynthesis, and GDP-mannose 4,6 dehydratase
galA, galB, galD, galU, galF, YPO_RS11870 -> Galactose metabolism, and UDP-glucose metabolic process
rffM, rffT, wecF, b3792, b3791, b3790 -> Enterobacterial common antigen metabolic process
lpxT, pagP, msbB, eptA, nlpC, arnF, arnE, arnT, arnD, arnA, pmrF, arnB, yhjW -> Glycolipid metabolic process, and Sulfatase
arnT, arnD, arnA, pmrF, arnB -> 4-amino-4-deoxy-alpha-L-arabinopyranosyl undecaprenyl phosphate metabolic process, and Protein glycosylation
lpxT, pagP, msbB, eptA, yhjW -> Sulfatase, and Kdo2-lipid A metabolic process
atpC, atpD, atpG, atpA, atpH, atpF, atpE, atpB -> ATP synthesis
kdtX, kdtA, rfa-2, rfaF, htrM, rfaQ, asmB, rfaE, firA, lpxA, lpxB, gmhB, lpxK, kdsB, kdsA, lpxH, gmhA, kdsD, kdsC, ddg -> Lipopolysaccharide biosynthesis
kdtA, asmB, firA, lpxA, lpxB, lpxK, kdsB, kdsA, lpxH, kdsD, kdsC, ddg -> Liposaccharide metabolic process
kdtA, asmB, firA, lpxA, lpxB, lpxK, kdsB -> Lipid A biosynthesis, and Cytidylyltransferase activity
rfa-2, rfaF, htrM, rfaQ, rfaE, gmhB, gmhA -> Lipopolysaccharide core region metabolic process
YPO_RS10885, YPO_RS10890, YPO_RS10895, YPO_RS10900, YPO_RS10905, YPO_RS10910, YPO_RS10915 -> Mixed, incl. UDP-glycosyltransferase activity, and Metallo-beta-lactamase
dsbA, cycZ, cutA, ubiK, sufI, dsbC, YPO_RS05705, YPO_RS06380, YPO_RS06495, YPO_RS06500, dsbB, YPO_RS11965, tatE, ccmA, ccmB, ccmC, ccmD, ccmE, ccmF, ccmG, ccmH, vacJ, corE, b2612/b2613, ftsB-2, yhbY, sspB, pog, mttB, mtta2, b3836, aarF, ubiJ, rumC, YPO_RS19995, YPO_RS20170 -> Mixed, incl. Cytochrome complex assembly, and TAT protein transport complex
ubiK, sufI, YPO_RS05705, YPO_RS06380, YPO_RS06495, YPO_RS06500, YPO_RS11965, tatE, corE, b2612/b2613, ftsB-2, yhbY, sspB, pog, mttB, mtta2, b3836, aarF, ubiJ, rumC, YPO_RS19995, YPO_RS20170 -> Mixed, incl. TAT protein transport complex, and Ubiquinone metabolic process
sufI, YPO_RS11965, tatE, yhbY, mttB, mtta2, b3836, aarF, ubiJ, rumC, YPO_RS19995 -> Mixed, incl. TAT protein transport complex, and YCII-related domain
sufI, tatE, mttB, mtta2, b3836 -> TAT protein transport complex
ubiK, YPO_RS05705, YPO_RS06380, YPO_RS06495, YPO_RS06500, corE, b2612/b2613, ftsB-2, sspB, pog, YPO_RS20170 -> Mostly uncharacterized, incl. Ubiquinone binding, and Methyltransferase domain
ubiK, YPO_RS05705, YPO_RS06380, ftsB-2, sspB, pog -> Mixed, incl. Methyltransferase domain, and Glutathione S-transferase, N-terminal domain
dsbA, cycZ, cutA, dsbC, dsbB, ccmA, ccmB, ccmC, ccmD, ccmE, ccmF, ccmG, ccmH, vacJ -> Cytochrome complex assembly, and Redox-active center
ccmA, ccmB, ccmC, ccmD, ccmE -> Cytochrome c-type biogenesis
dsbA, cycZ, cutA, dsbC, dsbB -> Thioredoxin, conserved site, and Nitrogen regulatory PII-like, alpha/beta
YPO0025, yihX, rbn, dtd, YPO_RS07515, cutC, YPO_RS18300, YPO_RS18305 -> Mixed, incl. Virulence factor BrkB, and FMN-binding split barrel
b4371, b4373, b4376, YPO_RS03160, YPO_RS03165, YPO_RS03170 -> Mixed, incl. Protein acylation, and TatD related DNase
YPO_RS02665, rlmG, icc, yqiA, YPO_RS06095, rlmM, tnp-15, YPO_RS06130, truC, YPO_RS06140, cyaB, yajD, smtA, YPO_RS08810, YPO_RS09150, YPO_RS09165, hflD, rrmA, cmoB, cmoA, YPO_RS11255, YPO_RS11260, YPO2079, YPO_RS11400, YPO_RS11405, YPO_RS11410, ycgN, YPO_RS11780, btuR, YPO_RS12075, sohB, YPO_RS12805, YPO_RS12810, YPO_RS12865, YPO_RS12870, cdfA, YPO_RS14450, phr, cpdP, mnmC, yajR, rsd, cya -> Mixed, incl. Transferase activity, transferring one-carbon groups, and cAMP
rlmG, icc, yqiA, cyaB, yajD, smtA, hflD, rrmA, cmoB, cmoA, YPO_RS11255, YPO_RS11260, YPO2079, YPO_RS11400, YPO_RS11405, YPO_RS11410, ycgN, cdfA, YPO_RS14450, phr, cpdP, mnmC, yajR, cya -> Mixed, incl. cAMP, and tRNA wobble uridine modification
rlmG, yqiA, yajD, smtA, hflD, rrmA, cmoB, cmoA, YPO_RS11255, YPO_RS11260, YPO2079, YPO_RS11400, YPO_RS11405, YPO_RS11410, ycgN, mnmC, yajR -> Mixed, incl. tRNA wobble uridine modification, and Methyltransferase small domain
rlmG, yqiA, yajD, smtA, rrmA, cmoB, cmoA, YPO_RS11255, YPO_RS11260, mnmC, yajR -> Mixed, incl. tRNA 5-carboxymethoxyuridine methyltransferase activity, and tRNA wobble uridine modification
yajD, cmoB, cmoA, YPO_RS11255, YPO_RS11260, yajR -> Mixed, incl. Methyltransferase domain 25, and tRNA 5-carboxymethoxyuridine methyltransferase activity
secB, prlA, azi, secF, secD, yajC, ffh, secG, prlG, ftsY, yidC -> Translocation, and Protein targeting to ER
rlmG, yqiA, smtA, rrmA, mnmC -> Methyltransferase small domain, and Uncharacterised protein family (UPF0227)
